Organism: Mus musculus (translated from human by orthology)
Modification: phosphorylation
Evidence: text mining, prediction, high-throughput screens or automatic expansion of pathway diagrams; not curated as such by hand; the effect may be indirect

Proteins and sites reported downstream:
- Egfr: Tyr871 [REACH, Sparser; PMID 26215634]; Tyr1069 [REACH, Sparser; PMID 26215634]; Tyr1092 [REACH; PMID 26215634]; Tyr1172 [Sparser; PMID 26215634]; Tyr1197 [Sparser; PMID 26215634]

Upstream protein: Prag1
Protein name: Inactive tyrosine-protein kinase PRAG1